MapMan bin: Protein homeostasis > ubiquitin-proteasome system > ubiquitin-fold protein deconjugation > ubiquitin deconjugation > UBP deubiquitinase activities > deubiquitinase (UBP27)
Species: Amborella trichopoda
Database: MapMan bin assignment (PLAZA 5.0)
Identifier: 19.2.3.1.1.12
Parent bin: Protein homeostasis > ubiquitin-proteasome system > ubiquitin-fold protein deconjugation > ubiquitin deconjugation > UBP deubiquitinase activities

Genes assigned to this bin (1):
- ATR0584G096
